# Phenylalanine metabolism - Caldicellulosiruptor morganii
KEGG pathway cmor00360
Organism: Caldicellulosiruptor morganii (Prokaryotes > Bacteria > other Bacillota > Caldicellulosiruptor)
Projected from a reference pathway through KEGG orthologs, so not all of it need apply to this organism.
Class: Metabolism > Amino acid metabolism

Reactions
- Phenylacetic acid => Phenylacetyl-CoA. ATP + Phenylacetic acid + CoA <=> AMP + Diphosphate + Phenylacetyl-CoA (R02539, EC 6.2.1.30). Catalysed by phenylacetate-CoA ligase: OTK00_001005, OTK00_001049, OTK00_001052.
- Phenylpyruvate <=> L-Phenylalanine. L-Phenylalanine + 2-Oxoglutarate <=> Phenylpyruvate + L-Glutamate (R00694, EC 2.6.1.1, 2.6.1.9). Catalysed by aspartate aminotransferase: OTK00_001583; histidinol-phosphate aminotransferase: hisC (OTK00_001082), hisC (OTK00_001738).
